Pathway: Phagosome - Dipodomys spectabilis (banner-tailed kangaroo rat)
KEGG pathway dsp04145
Organism: Dipodomys spectabilis (banner-tailed kangaroo rat) (Eukaryotes > Animals > Mammals > Rodents)
The steps and any description are KEGG's general ones. This genome's genes are matched to them by orthology.
Class: Cellular Processes > Transport and catabolism

Phagocytosis is the process of taking in relatively large particles by a cell, and is a central mechanism in the tissue remodeling, inflammation, and defense against infectious agents. A phagosome is formed when the specific receptors on the phagocyte surface recognize ligands on the particle surface. After formation, nascent phagosomes progressively acquire digestive characteristics. This maturation of phagosomes involves regulated interaction with the other membrane organelles, including recycling endosomes, late endosomes and lysosomes. The fusion of phagosomes and lysosomes releases toxic products that kill most bacteria and degrade them into fragments. However, some bacteria have strategies to escape the bactericidal mechanisms associated with phagocytosis and survive within host phagocytes.

Interactions and regulation (reference wiring, genes placed by orthology):
- The complex of Eea1 + Rab5a group (Rab5a, Rab5b, Rab5c, 122100607 [RAB5C]) binds Pik3c3.
- The complex of Dync1h1 group (Dync1h1, Dync2h1, Dync1i1, Dync1i2, Dync1li1, Dync1li2) + Rab7a/Rab7b + Rilp binds the complex of Tuba8 group (Tuba8, Tuba1b, Tuba1c, Tuba4a, 122095975 [TUBA], 122095976 [TUBA], 122106173 [TUBA], 122107361 [TUBA], 122113137 [TUBA]) + Tubb4b group (Tubb4b, Tubb2a, Tubb6, Tubb, Tubb4a, Tubb1, Tubb3, 122095233 [TUBB], 122096962 [TUBB], 122097259 [TUBB], 122099599 [TUBB], 122100153 [TUBB], 122100529 [TUBB], 122101130 [TUBB], 122102987 [TUBB], 122103043 [TUBB], 122103060 [TUBB], 122103096 [TUBB], 122107163 [TUBB], 122108391 [TUBB], 122108734 [TUBB], 122116339 [TUBB], 122116342 [TUBB], 122121084 [TUBB], 122121153 [TUBB], 122121914 [TUBB], 122124845 [TUBB], 122124905 [TUBB], 122125926 [TUBB], 122126428 [TUBB], 122126974 [TUBB], 122127587 [TUBB], 122128004 [TUBB], 122128109 [TUBB]).
- Tuba8 group binds Tubb4b group.

Genes:
- Pik3c3 (122104335): phosphatidylinositol 3-kinase catalytic subunit type 3 [K00914; EC 2.7.1.137]
- Pikfyve (122107349): 1-phosphatidylinositol 3-phosphate 5-kinase [K00921; EC 2.7.1.150]
- Pik3cb (122095294): phosphatidylinositol 4,5-bisphosphate 3-kinase catalytic subunit beta isoform [K00922; EC 2.7.1.153]
- Pik3ca (122107232): phosphatidylinositol 4,5-bisphosphate 3-kinase catalytic subunit alpha isoform [K00922; EC 2.7.1.153]
- Pik3cd (122121501): phosphatidylinositol 4,5-bisphosphate 3-kinase catalytic subunit delta isoform isoform X1 [K00922; EC 2.7.1.153]
- 122123339: phosphatidylinositol 4,5-bisphosphate 3-kinase catalytic subunit delta isoform-like [K00922; EC 2.7.1.153]
- 122107533: intestinal-type alkaline phosphatase-like [K01077; EC 3.1.3.1]
- 122107534: intestinal-type alkaline phosphatase-like [K01077; EC 3.1.3.1]
- 122107536: intestinal-type alkaline phosphatase-like [K01077; EC 3.1.3.1]
- Alpl (122115223): alkaline phosphatase, tissue-nonspecific isozyme isoform X1 [K01077; EC 3.1.3.1]
- 122113370: cathepsin G-like [K01319; EC 3.4.21.20]
- 122122820: neutrophil elastase-like [K01327; EC 3.4.21.37]
- 122122702: myeloblastin-like [K01350; EC 3.4.21.76]
- Ctsb (122125257): cathepsin B isoform X1 [K01363; EC 3.4.22.1]
- 122112157: LOW QUALITY PROTEIN: procathepsin L-like [K01365; EC 3.4.22.15]
- 122113644: procathepsin L-like [K01365; EC 3.4.22.15]
- 122113659: procathepsin L-like isoform X1 [K01365; EC 3.4.22.15]
- 122113774: procathepsin L-like [K01365; EC 3.4.22.15]
- 122113775: procathepsin L-like isoform X1 [K01365; EC 3.4.22.15]
- 122113776: procathepsin L-like [K01365; EC 3.4.22.15]
- 122113777: procathepsin L-like [K01365; EC 3.4.22.15]
- 122113778: procathepsin L-like [K01365; EC 3.4.22.15]
- 122113780: procathepsin L-like [K01365; EC 3.4.22.15]
- 122114887: procathepsin L-like [K01365; EC 3.4.22.15]
- Ctss (122109432): cathepsin S isoform X1 [K01368; EC 3.4.22.27]
- Ctsk (122109759): cathepsin K [K01371; EC 3.4.22.38]
- Ctsd (122102049): cathepsin D [K01379; EC 3.4.23.5]
- Mmp8 (122110395): neutrophil collagenase [K01402; EC 3.4.24.34]
- Mmp9 (122120286): matrix metalloproteinase-9 [K01403; EC 3.4.24.35]
- Dnm3 (122103686): dynamin-3 isoform X1 [K01528; EC 3.6.5.5]
- Dnm1 (122109044): dynamin-1 isoform X1 [K01528; EC 3.6.5.5]
- Atp6v1h (122121937): V-type H+-transporting ATPase subunit H [K02144]
- Atp6v1a (122105668): V-type proton ATPase catalytic subunit A [K02145; EC 7.1.2.2]
- Atp6v0d2 (122096733): V-type H+-transporting ATPase subunit d [K02146]
- Atp6v0d1 (122126080): V-type H+-transporting ATPase subunit d [K02146]
- Atp6v1b1 (122125184): V-type proton ATPase subunit B, kidney isoform [K02147]
- Atp6v1b2 (122125382): V-type proton ATPase subunit B, brain isoform [K02147]
- Atp6v1c1 (122102325): V-type H+-transporting ATPase subunit C [K02148]
- Atp6v1c2 (122108768): V-type H+-transporting ATPase subunit C [K02148]
- Atp6v1d (122117996): V-type H+-transporting ATPase subunit D [K02149]
- Atp6v1e1 (122101671): V-type H+-transporting ATPase subunit E [K02150]
- Atp6v1e2 (122104596): V-type H+-transporting ATPase subunit E [K02150]
- Atp6v1f (122121778): V-type H+-transporting ATPase subunit F [K02151]
- Atp6v1g1 (122107108): V-type H+-transporting ATPase subunit G [K02152]
- Atp6v1g2 (122111410): V-type H+-transporting ATPase subunit G [K02152]
- Atp6v1g3 (122126757): V-type H+-transporting ATPase subunit G [K02152]
- Atp6v0e1 (122099538): V-type H+-transporting ATPase subunit e [K02153]
- Atp6v0e2 (122105918): V-type H+-transporting ATPase subunit e [K02153]
- Atp6v0a2 (122098531): V-type proton ATPase 116 kDa subunit a2 [K02154]
- Atp6v0a1 (122101510): V-type proton ATPase 116 kDa subunit a1 isoform X1 [K02154]
- Tcirg1 (122104872): V-type proton ATPase 116 kDa subunit a3 isoform X1 [K02154]
- Atp6v0a4 (122105867): V-type proton ATPase 116 kDa subunit a isoform X1 [K02154]
- Atp6v0c (122123855): V-type H+-transporting ATPase 16kDa proteolipid subunit [K02155]
- Pik3r2 (122100872): LOW QUALITY PROTEIN: phosphatidylinositol 3-kinase regulatory subunit beta [K02649]
- 122108047: phosphoinositide-3-kinase regulatory subunit alpha/beta/delta [K02649]
- Pik3r1 (122117343): phosphatidylinositol 3-kinase regulatory subunit alpha isoform X1 [K02649]
- Atp6v0b (122109963): V-type H+-transporting ATPase 21kDa proteolipid subunit [K03661]
- Atp6ap1 (122096996): V-type H+-transporting ATPase S1 subunit [K03662]
- 122111333: V-type H+-transporting ATPase S1 subunit [K03662]
- C3 (122122722): complement C3 [K03990]
- 122116573: mannose-binding lectin [K03991]
- Mbl2 (122122361): mannose-binding lectin [K03991]
- 122109129: complement receptor type 1-like [K04011]
- Cd14 (122118142): monocyte differentiation antigen CD14 [K04391]
- Rac1 (122113510): ras-related C3 botulinum toxin substrate 1 isoform X1 [K04392]
- Dctn1 (122125131): dynactin subunit 1 [K04648]
- 122097244: thrombospondin-2-like [K04659]
- Comp (122100847): cartilage oligomeric matrix protein [K04659]
- Thbs3 (122109270): thrombospondin-3 [K04659]
- Thbs4 (122117203): thrombospondin-4 [K04659]
- Cftr (122121761): cystic fibrosis transmembrane conductance regulator [K05031; EC 5.6.1.6]
- Tap1 (122111481): antigen peptide transporter 1 [K05653; EC 7.4.2.14]
- Tap2 (122111482): antigen peptide transporter 2 [K05654; EC 7.4.2.14]
- Actg1 (122099409): actin, cytoplasmic 2 [K05692]
- Actb (122113601): actin, cytoplasmic 1 [K05692]
- Itgb1 (122112991): integrin beta-1 [K05719]
- Syk (122113605): tyrosine-protein kinase SYK isoform X1 [K05855; EC 2.7.10.2]
- Cd36 (122111825): platelet glycoprotein 4 [K06259]
- 122096284: integrin alpha-M-like [K06461]
- Fcgr3a (122109327): low affinity immunoglobulin gamma Fc region receptor III-A isoform X1 [K06463]
- Itgb2 (122101293): integrin beta-2 [K06464]
- 122114242: integrin beta-2-like [K06464]
- 122109328: low affinity immunoglobulin gamma Fc region receptor III-like isoform X1 [K06472]
- Itga2 (122116951): integrin alpha-2 [K06481]
- Itga5 (122124347): integrin alpha-5 [K06484]
- Itgav (122114967): integrin alpha-V [K06487]
- Itgb3 (122103395): integrin beta-3 [K06493]
- Cd63 (122124344): CD63 antigen [K06497]
- Fcgr1a (122109729): high affinity immunoglobulin gamma Fc receptor I isoform X1 [K06498]
- Lamp2 (122095402): lysosome-associated membrane glycoprotein 2 isoform X1 [K06528]
- Lamp1 (122122738): lysosome-associated membrane glycoprotein 1 isoform X1 [K06528]
- Msr1 (122127110): macrophage scavenger receptor types I and II isoform X1 [K06558]
- Mrc2 (122103426): C-type mannose receptor 2 [K06560]
- Pla2r1 (122110828): secretory phospholipase A2 receptor isoform X1 [K06560]
- Mrc1 (122113210): macrophage mannose receptor 1 [K06560]
- 122119791: CD209 antigen-like protein C isoform X1 [K06563]
- 122119793: CD209 antigen-like protein 2 isoform X1 [K06563]
- 122119794: CD209 antigen-like protein E [K06563]
- 122119795: CD209 antigen-like protein E [K06563]
- 122119797: CD209 antigen-like protein C [K06563]
- 122119920: CD209 antigen-like protein C [K06563]
- 122119921: CD209 antigen-like protein 2 [K06563]
- Itgb5 (122097598): integrin beta-5 [K06588]
- 122111313: class I histocompatibility antigen, Gogo-B*0101 alpha chain-like isoform X1 [K06751]
- 122111314: patr class I histocompatibility antigen, A-126 alpha chain-like isoform X1 [K06751]
- 122111316: patr class I histocompatibility antigen, B-2 alpha chain-like isoform X1 [K06751]
- 122111318: saoe class I histocompatibility antigen, A alpha chain-like isoform X1 [K06751]
- 122111319: saoe class I histocompatibility antigen, A alpha chain-like isoform X1 [K06751]
- 122111320: saoe class I histocompatibility antigen, A alpha chain-like isoform X1 [K06751]
- 122111321: HLA class I histocompatibility antigen, B alpha chain-like isoform X1 [K06751]
- 122111322: patr class I histocompatibility antigen, A-126 alpha chain-like isoform X1 [K06751]
- 122111324: saoe class I histocompatibility antigen, A alpha chain-like isoform X1 [K06751]
- 122111325: saoe class I histocompatibility antigen, A alpha chain-like isoform X1 [K06751]
- 122111326: saoe class I histocompatibility antigen, A alpha chain-like isoform X1 [K06751]
- 122111099: HLA class II histocompatibility antigen, DP alpha 1 chain [K06752]
- 122111100: HLA class II histocompatibility antigen, DO alpha chain [K06752]
- 122111152: HLA class II histocompatibility antigen, DO beta chain-like [K06752]
- 122111153: HLA class II histocompatibility antigen, DR beta 4 chain-like [K06752]
- 122111154: H-2 class II histocompatibility antigen, E-S beta chain-like [K06752]
- 122111155: HLA class II histocompatibility antigen, DR beta 4 chain-like [K06752]
- 122111156: HLA class II histocompatibility antigen, DR alpha chain [K06752]
- 122111157: DLA class II histocompatibility antigen, DR-1 beta chain-like [K06752]
- 122111160: HLA class II histocompatibility antigen, DP beta 1 chain-like [K06752]
- 122111352: HLA class II histocompatibility antigen, DM beta chain [K06752]
- 122111353: HLA class II histocompatibility antigen, DM alpha chain [K06752]
- 122120872: protein transport protein Sec61 subunit gamma-like [K07342]
- 122095975: tubulin alpha-3 chain [K07374]
- 122095976: tubulin alpha-3 chain-like [K07374]
- Tuba8 (122101672): LOW QUALITY PROTEIN: tubulin alpha-8 chain [K07374]
- Tuba1b (122106151): tubulin alpha-1B chain [K07374]
- 122106173: tubulin alpha-1A chain [K07374]
- Tuba1c (122106264): tubulin alpha-1C chain [K07374]
- 122107361: tubulin alpha-1B chain-like isoform X1 [K07374]
- Tuba4a (122107474): tubulin alpha-4A chain [K07374]
- 122113137: tubulin alpha chain-like 3 [K07374]
- 122095233: tubulin beta chain-like [K07375]
- 122096962: tubulin beta chain-like isoform X1 [K07375]
- 122097259: tubulin beta chain-like [K07375]
- 122099599: tubulin beta chain-like isoform X1 [K07375]
- 122100153: tubulin beta chain-like isoform X1 [K07375]
- 122100529: tubulin beta chain-like isoform X1 [K07375]
- 122101130: tubulin beta chain-like isoform X1 [K07375]
- Tubb4b (122102548): tubulin beta-4B chain [K07375]
- 122102987: tubulin beta chain-like [K07375]
- 122103043: tubulin beta chain-like isoform X1 [K07375]
- 122103060: tubulin beta chain-like isoform X1 [K07375]
- 122103096: tubulin beta chain-like isoform X1 [K07375]
- 122107163: tubulin beta chain-like isoform X1 [K07375]
- Tubb2a (122108390): tubulin beta-2A chain [K07375]
- 122108391: tubulin beta-2B chain [K07375]
- 122108734: tubulin beta chain-like isoform X1 [K07375]
- Tubb6 (122110948): tubulin beta-6 chain [K07375]
- Tubb (122111310): tubulin beta chain [K07375]
- 122116339: tubulin beta chain-like isoform X1 [K07375]
- 122116342: tubulin beta chain-like isoform X1 [K07375]
- 122121084: tubulin beta chain-like [K07375]
- 122121153: tubulin beta chain-like [K07375]
- 122121914: tubulin beta chain-like [K07375]
- Tubb4a (122122727): tubulin beta-4A chain [K07375]
- Tubb1 (122124602): tubulin beta-1 chain [K07375]
- 122124845: tubulin beta chain-like isoform X1 [K07375]
- 122124905: tubulin beta chain-like [K07375]
- 122125926: tubulin beta chain-like isoform X1 [K07375]
- 122126428: tubulin beta chain-like [K07375]
- 122126974: tubulin beta chain-like isoform X1 [K07375]
- 122127587: tubulin beta chain-like isoform X1 [K07375]
- Tubb3 (122127945): tubulin beta-3 chain [K07375]
- 122128004: tubulin beta chain-like isoform X1 [K07375]
- 122128109: tubulin beta chain-like isoform X1 [K07375]
- Rac2 (122119204): ras-related C3 botulinum toxin substrate 2 [K07860]
- Rab27a (122114501): Ras-related protein Rab-27A [K07885]
- Rab27b (122104314): ras-related protein Rab-27B [K07886]
- Rab5a (122108082): ras-related protein Rab-5A [K07887]
- Rab5b (122124350): ras-related protein Rab-5B [K07888]
- 122100607: ras-related protein Rab-5C-like [K07889]
- Rab5c (122103267): ras-related protein Rab-5C [K07889]
- Rab7a (122099837): ras-related protein Rab-7a [K07897; EC 3.6.5.2]
- Rab7b (122109755): Ras-related protein Rab-7B [K07898]
- 122127964: cytochrome b-245, alpha polypeptide [K08009]
- Ncf2 (122103962): neutrophil cytosolic factor 2 [K08010]
- Ncf1 (122114842): neutrophil cytosol factor 1 isoform X1 [K08011]
- Ncf4 (122119302): neutrophil cytosolic factor 4 [K08012]
- Canx (122115476): calnexin isoform X1 [K08054]
- Calr (122100316): calreticulin [K08057]
- 122106128: calreticulin [K08057]
- Pik3r4 (122095662): phosphoinositide 3-kinase regulatory subunit 4 [K08333; EC 2.7.11.1]
- Becn1 (122101465): beclin-1 [K08334]
- Becn2 (122103677): beclin-2 [K08334]
- Atg12 (122102007): ubiquitin-like protein ATG12 [K08336]
- Atg7 (122107974): ubiquitin-like modifier-activating enzyme ATG7 [K08337]
- Atg5 (122095085): autophagy-related protein 5 [K08339]
- Gabarap (122100435): GABA(A) receptor-associated protein [K08341]
- Gabarapl1 (122102816): GABA(A) receptor-associated protein [K08341]
- Gabarapl2 (122126140): GABA(A) receptor-associated protein [K08341]
- Atg4c (122109324): cysteine protease ATG4 [K08342; EC 3.4.22.-]
- Atg4a (122116360): cysteine protease ATG4 [K08342; EC 3.4.22.-]
- Atg4d (122119761): cysteine protease ATG4 [K08342; EC 3.4.22.-]
- Atg4b (122125105): cysteine protease ATG4 [K08342; EC 3.4.22.-]
- Atg3 (122105563): ubiquitin-like-conjugating enzyme ATG3 [K08343]
- Stx7 (122110635): syntaxin-7 isoform X1 [K08488]
- Stx18 (122099776): syntaxin 18 [K08492]
- Snap23 (122114631): synaptosomal-associated protein 23 [K08508]
- Vamp7 (122097019): vesicle-associated membrane protein 7 isoform X1 [K08515]
- Sec22b (122109607): vesicle transport protein SEC22 [K08517]
- Olr1 (122102813): oxidised low-density lipoprotein receptor 1 [K08763]
- Sec61b (122123721): protein transport protein SEC61 subunit beta [K09481]
- Colec12 (122104395): collectin sub-family member 12 [K10062]
- 122116589: pulmonary surfactant-associated protein A [K10067]
- Sftpd (122116577): pulmonary surfactant-associated protein D [K10068]
- Clec7a (122102095): C-type lectin domain family 7 member A [K10074]
- M6pr (122127014): cation-dependent mannose-6-phosphate receptor [K10089]
- Tlr2 (122127146): toll-like receptor 2 [K10159]
- Tlr4 (122107098): toll-like receptor 4 isoform X1 [K10160]
- Tlr6 (122106927): toll-like receptor 6 [K10169]
- Dync1h1 (122122627): cytoplasmic dynein 1 heavy chain 1 [K10413]
- Dync2h1 (122104147): cytoplasmic dynein 2 heavy chain 1 [K10414]
- Dync1i1 (122111880): cytoplasmic dynein 1 intermediate chain 1 [K10415]
- Dync1i2 (122120052): cytoplasmic dynein 1 intermediate chain 2 isoform X1 [K10415]
- Dync1li1 (122096083): cytoplasmic dynein 1 light intermediate chain 1 [K10416]
- Dync1li2 (122126120): cytoplasmic dynein 1 light intermediate chain 2 [K10416]
- Dync2li1 (122104560): cytoplasmic dynein 2 light intermediate chain 1 isoform X1 [K10417]
- Dynll1 (122099039): dynein light chain 1, cytoplasmic [K10418]
- Dynll2 (122103172): dynein light chain 2, cytoplasmic [K10418]
- Dynlrb1 (122120500): dynein light chain roadblock-type 1 [K10419]
- 122122599: dynein light chain roadblock-type 1-like [K10419]
- 122123574: dynein light chain roadblock-type 1-like [K10419]
- Dynlrb2 (122126171): dynein light chain roadblock-type 2 [K10419]
- Dynlt1 (122127542): dynein light chain Tctex-type 1 [K10420]
- Dynlt3 (122128143): dynein light chain Tctex-type 3 [K10420]
- 122121071: dynactin subunit 2-like [K10424]
- Dctn2 (122124057): dynactin subunit 2 isoform X1 [K10424]
- Dctn3 (122123687): dynactin subunit 3 [K10425]
- Dctn4 (122118065): dynactin subunit 4 [K10426]
- Dctn5 (122116187): dynactin subunit 5 [K10427]
- Dctn6 (122127547): dynactin subunit 6 [K10428]
- Map1lc3a (122120336): microtubule-associated proteins 1A/1B light chain 3A isoform X1 [K10435]
- Map1lc3b (122127917): microtubule-associated proteins 1A/1B light chain 3B [K10435]
- Mpo (122119242): myeloperoxidase [K10789; EC 1.11.2.2]
- Sec61a1 (122102512): protein transport protein SEC61 subunit alpha [K10956]
- Sec61a2 (122113297): protein transport protein SEC61 subunit alpha [K10956]
- Anpep (122099993): aminopeptidase N [K11140; EC 3.4.11.2]
- Hgs (122099398): hepatocyte growth factor-regulated tyrosine kinase substrate isoform X1 [K12182]
- Eea1 (122119113): early endosome antigen 1 isoform X1 [K12478]
- 122109326: low affinity immunoglobulin gamma Fc region receptor II-like isoform X1 [K12560]
- Nos1 (122099033): nitric oxide synthase, brain [K13240; EC 1.14.13.39]
- Stx4 (122096230): syntaxin-4 [K13502]
- Vamp2 (122100405): vesicle-associated membrane protein 2 [K13504]
- Vamp3 (122121515): vesicle-associated membrane protein 3 [K13505]
- Stx12 (122115257): syntaxin-12 [K13813]
- Coro1a (122096221): coronin-1A [K13882]
- Rilp (122103249): Rab-interacting lysosomal protein [K13883]
- Marco (122112463): macrophage receptor with collagenous structure [K13884]
- Scarb1 (122098571): scavenger receptor class B member 1 isoform X1 [K13885]
- 122124087: lysozyme C-like [K13915; EC 3.2.1.17]
- 122124089: lysozyme C [K13915; EC 3.2.1.17]
- 122106880: albumin-like [K16141]
- 122106881: albumin-like [K16141]
- Actr1a (122115761): alpha-centractin [K16575]
- Actr1b (122121325): beta-centractin [K16575]
- Actr10 (122110081): actin-related protein 10 [K16576]
- Thbs1 (122114333): thrombospondin-1 [K16857]
- Ltf (122095628): lactotransferrin [K17283; EC 3.4.21.-]
- Atg16l1 (122107379): autophagy-related protein 16-1 [K17890]
- Rubcn (122099536): run domain Beclin-1 interacting and cysteine-rich containing protein [K19330]
- Rabgef1 (122114825): Rab5 GDP/GTP exchange factor [K20131]
- Osbpl1a (122104399): oxysterol-binding protein-related protein 1/2 [K20174]
- Osbpl2 (122124989): oxysterol-binding protein-related protein 1/2 [K20174]
- Vps11 (122110317): vacuolar protein sorting-associated protein 11 [K20179]
- Vps16 (122120235): vacuolar protein sorting-associated protein 16 [K20180]
- Vps18 (122114608): vacuolar protein sorting-associated protein 18 [K20181]
- Vps33a (122098561): vacuolar protein sorting-associated protein 33A [K20182]
- Vps39 (122114612): Vam6/Vps39-like protein vacuolar protein sorting-associated protein 39 [K20183]
- Vps41 (122120827): vacuolar protein sorting-associated protein 41 [K20184]
- Mon1a (122095705): vacuolar fusion protein MON1 [K20195]
- Mon1b (122126243): vacuolar fusion protein MON1 [K20195]
- Atg16l2 (122116700): autophagy-related protein 16-2 [K20868]
- Lcn2 (122108931): lipocalin 2 [K21129]
- Uvrag (122115498): UV radiation resistance-associated gene protein [K21249]
- Cybb (122128141): cytochrome b-245 heavy chain [K21421; EC 1.-.-.-]
- Hvcn1 (122098564): voltage-gated hydrogen channel 1 [K22644]
- Dnm2 (122119818): dynamin-2 isoform X1 [K23484; EC 3.6.5.5]
- Timd4 (122101051): T-cell immunoglobulin and mucin domain-containing protein 4 [K26936]
- Ccz1 (122113829): vacuolar fusion protein CCZ1, animal type [K27045]
- 122108922: GTPase-activating protein and VPS9 domain-containing protein 1 [K27566]
